1-deoxy-D-xylulose 5-phosphate biosynthesis in Pseudomonas caspiana

Class: Metabolic intermediate biosynthesis. Proteins placed by automatic annotation (unreviewed entries).

Sub-pathway: 1-deoxy-D-xylulose 5-phosphate from D-glyceraldehyde 3-phosphate and pyruvate
Step 1 of 1: 1-deoxy-D-xylulose-5-phosphate synthase (EC 2.2.1.7). Genes: dxs (AUC60_12560, A0A1Y3P9M7)
  D-glyceraldehyde 3-phosphate + pyruvate + H(+) = 1-deoxy-D-xylulose 5-phosphate + CO2 [RHEA:12605]
